Pathway: Amino sugar and nucleotide sugar metabolism - Harpegnathos saltator (Jerdon's jumping ant)
KEGG pathway hst00520
Organism: Harpegnathos saltator (Jerdon's jumping ant) (Eukaryotes > Animals > Insects > Hymenoptera)
Projected from a reference pathway through KEGG orthologs, so not all of it need apply to this organism.
Class: Metabolism > Glycan biosynthesis and metabolism

## UDP-GlcNAc biosynthesis, eukaryotes, Fru-6P => UDP-GlcNAc (module M00892, complete in this genome)
(1) D-Fructose 6-phosphate => D-Glucosamine 6-phosphate. L-Glutamine + D-Fructose 6-phosphate <=> L-Glutamate + D-Glucosamine 6-phosphate (R00768, EC 2.6.1.16). Catalysed by glutamine---fructose-6-phosphate transaminase (isomerizing): Gfat2 (105185280).
(2) D-Glucosamine 6-phosphate => N-Acetyl-D-glucosamine 6-phosphate. Acetyl-CoA + D-Glucosamine 6-phosphate <=> CoA + N-Acetyl-D-glucosamine 6-phosphate (R02058, EC 2.3.1.4). Catalysed by glucosamine-phosphate N-acetyltransferase: Gnpnat (105182263).
(3) N-Acetyl-D-glucosamine 6-phosphate <=> N-Acetyl-alpha-D-glucosamine 1-phosphate (R08193, EC 5.4.2.3). Catalysed by phosphoacetylglucosamine mutase: nst (105190603).
(4) N-Acetyl-alpha-D-glucosamine 1-phosphate => UDP-N-acetyl-alpha-D-glucosamine. UTP + N-Acetyl-alpha-D-glucosamine 1-phosphate <=> Diphosphate + UDP-N-acetyl-alpha-D-glucosamine (R00416, EC 2.7.7.23). Catalysed by UDP-N-acetylglucosamine/UDP-N-acetylgalactosamine diphosphorylase: mmy (105191087).

## UDP-Glc biosynthesis, Glc => UDP-Glc (module M00549, complete in this genome)
(1) alpha-D-Glucose => alpha-D-Glucose 6-phosphate. ATP + alpha-D-Glucose <=> ADP + alpha-D-Glucose 6-phosphate (R01786, EC 2.7.1.1). Catalysed by hexokinase: 105189616, Hex-A (105189946).
(2) alpha-D-Glucose 6-phosphate <=> D-Glucose 1-phosphate. D-Glucose 1-phosphate <=> alpha-D-Glucose 6-phosphate (R00959, EC 5.4.2.2). Catalysed by phosphoglucomutase: Pgm1 (105184006); phosphoglucomutase / phosphopentomutase: Pgm2a (105182219).
(3) D-Glucose 1-phosphate <=> UDP-glucose. UTP + D-Glucose 1-phosphate <=> Diphosphate + UDP-glucose (R00289, EC 2.7.7.9). Catalysed by UTP--glucose-1-phosphate uridylyltransferase: UGP (105187537).

## GDP-Man biosynthesis, Man => GDP-Man (module M01015, complete in this genome)
(1) D-Mannose => D-Mannose 6-phosphate. ATP + D-Mannose <=> ADP + D-Mannose 6-phosphate (R01326, EC 2.7.1.1). Catalysed by hexokinase: 105189616, Hex-A.
(2) D-Mannose 6-phosphate <=> D-Mannose 1-phosphate (R01818, EC 5.4.2.8). Catalysed by phosphomannomutase: Pmm2 (105188181).
(3) D-Mannose 1-phosphate <=> GDP-mannose. GTP + D-Mannose 1-phosphate <=> Diphosphate + GDP-mannose (R00885, EC 2.7.7.13). Catalysed by mannose-1-phosphate guanylyltransferase: Gmppa (105183514), Gmppb (105191086).

## UDP-Gal biosynthesis, Gal => UDP-Gal (module M00554, complete in this genome)
(1) alpha-D-Galactose => alpha-D-Galactose 1-phosphate. ATP + alpha-D-Galactose <=> ADP + alpha-D-Galactose 1-phosphate (R01092, EC 2.7.1.6). Catalysed by galactokinase: 105189883.
(2) alpha-D-Galactose 1-phosphate <=> UDP-alpha-D-galactose. UDP-glucose + alpha-D-Galactose 1-phosphate <=> D-Glucose 1-phosphate + UDP-alpha-D-galactose (R00955, EC 2.7.7.12). Catalysed by UDPglucose--hexose-1-phosphate uridylyltransferase: Galt (105190207).

## UDP-Xyl/L-Ara biosynthesis, UDP-Glc => UDP-Xyl => UDP-L-Ala (module M00997, partly present)
(1) UDP-glucose => UDP-glucuronate. UDP-glucose + H2O + 2 NAD+ <=> UDP-glucuronate + 2 NADH + 2 H+ (R00286, EC 1.1.1.22). Catalysed by UDPglucose 6-dehydrogenase: sgl (105191562).
(2) UDP-glucuronate => UDP-D-xylose. UDP-glucuronate <=> UDP-D-xylose + CO2 (R01384, EC 4.1.1.35). Catalysed by UDP-glucuronate decarboxylase: Uxs (105185705).
(3) UDP-D-xylose <=> UDP-L-arabinose. Reaction R01473. No gene is listed for this step.

## Further reactions
N-Acetyl-alpha-D-galactosamine 1-phosphate <=> UDP-N-acetyl-D-galactosamine. UTP + N-Acetyl-alpha-D-galactosamine 1-phosphate <=> Diphosphate + UDP-N-acetyl-D-galactosamine (R10183, EC 2.7.7.83). Catalysed by UDP-N-acetylglucosamine/UDP-N-acetylgalactosamine diphosphorylase: mmy.
N-Acetyl-D-glucosamine => N-Acetyl-D-glucosamine 6-phosphate. ATP + N-Acetyl-D-glucosamine <=> ADP + N-Acetyl-D-glucosamine 6-phosphate (R01201, EC 2.7.1.59). Catalysed by N-acetylglucosamine kinase: Nagk (105184805).
D-Fructose 6-phosphate <=> D-Mannose 6-phosphate. D-Mannose 6-phosphate <=> D-Fructose 6-phosphate (R00772, EC 5.3.1.8). Catalysed by mannose-6-phosphate isomerase: Mpi (105185142).
UDP-glucose <=> UDP-alpha-D-galactose (R00291, EC 5.1.3.2). Catalysed by UDP-glucose 4-epimerase: Gale (105182121), 105188580.
D-Glucosamine 6-phosphate => D-Fructose 6-phosphate. D-Glucosamine 6-phosphate + H2O <=> D-Fructose 6-phosphate + Ammonia (R00765, EC 3.5.99.6). Catalysed by glucosamine-6-phosphate deaminase: Oscillin (105188478).
UDP-N-acetyl-alpha-D-glucosamine => Chitin. UDP-N-acetyl-alpha-D-glucosamine + Chitin <=> UDP + Chitin (R02335, EC 2.4.1.16). Catalysed by chitin synthase: kkv (105189308), 105191141.
Chitin => N-Acetyl-D-glucosamine. Chitin + H2O <=> N-Acetyl-D-glucosamine + Chitin (R01206, EC 3.2.1.14). Catalysed by chitinase: 105180856, 105185029, 105184985, Cht7 (105183247), 105187426, 105187489, 105191045, 105192118.
N-Acetyl-D-glucosamine 6-phosphate => D-Glucosamine 6-phosphate. N-Acetyl-D-glucosamine 6-phosphate + H2O <=> D-Glucosamine 6-phosphate + Acetate (R02059, EC 3.5.1.25). Catalysed by N-acetylglucosamine-6-phosphate deacetylase: 105187592.
D-Glucosamine => D-Glucosamine 6-phosphate. ATP + D-Glucosamine <=> ADP + D-Glucosamine 6-phosphate (R01961, EC 2.7.1.1). Catalysed by hexokinase: 105189616, Hex-A.
Chitin => Chitobiose. Chitin + H2O <=> Chitobiose + Chitin (R02334, EC 3.2.1.14). Catalysed by chitinase: 105180856, 105185029, 105184985, Cht7, 105187426, 105187489, 105191045, 105192118.
Chitobiose => N-Acetyl-D-glucosamine. Chitobiose + H2O <=> 2 N-Acetyl-D-glucosamine (R00022, EC 3.2.1.52). Catalysed by hexosaminidase: 105181998, Hexo1 (105184376).
alpha-D-Glucose 6-phosphate <=> beta-D-Fructose 6-phosphate (R02740, EC 5.3.1.9). Catalysed by glucose-6-phosphate isomerase: Pgi (105185243).
alpha-D-Glucose 6-phosphate <=> D-Fructose 6-phosphate (R13199, EC 5.3.1.9). Catalysed by glucose-6-phosphate isomerase: Pgi.
GDP-L-fucose <=> GDP-4-dehydro-6-deoxy-D-mannose. GDP-L-fucose + NADP+ <=> GDP-4-dehydro-6-deoxy-D-mannose + NADPH + H+ (R05692, EC 1.1.1.271). Catalysed by GDP-L-fucose synthase: Gmer (105191349).
D-Fructose => D-Fructose 6-phosphate. ATP + D-Fructose <=> ADP + D-Fructose 6-phosphate (R00760, EC 2.7.1.1). Catalysed by hexokinase: 105189616, Hex-A.
N-Acetyl-D-galactosamine => N-Acetyl-alpha-D-galactosamine 1-phosphate. N-Acetyl-D-galactosamine + ATP <=> N-Acetyl-alpha-D-galactosamine 1-phosphate + ADP (R08967, EC 2.7.1.157). Catalysed by N-acetylgalactosamine kinase: Galk (105192639).

## Other genes on the map
105191991: N-acylneuraminate-9-phosphatase isoform X2 [K01097; EC 3.1.3.29]
105182317: N-acetylneuraminate lyase [K01639; EC 4.1.3.3]
105185374: NADH-cytochrome b5 reductase 3 isoform X1 [K00326; EC 1.6.2.2]
105187217: NADH-cytochrome b5 reductase-like [K00326; EC 1.6.2.2]
105192699: cytochrome b5 reductase 4 isoform X1 [K00326; EC 1.6.2.2]
Gmd (105187602): GDP-mannose 4,6 dehydratase isoform X1 [K01711; EC 4.2.1.47]

## Modules complete in this genome
UDP-Glc biosynthesis, Glc => UDP-Glc (M00549)
UDP-Gal biosynthesis, Gal => UDP-Gal (M00554)
UDP-GlcNAc biosynthesis, eukaryotes, Fru-6P => UDP-GlcNAc (M00892)
UDP-GlcNAc biosynthesis, GlcNAc => UDP-GlcNAc (M01003)
GDP-Man biosynthesis, Man => GDP-Man (M01015)
GDP-Man biosynthesis, Fru-6P => GDP-Man (M01000)
